Cytoskeleton organisation > microfilament network > actin polymerisation > SCAR/WAVE ARP2/3-activating complex > component ABIL
Miscanthus sinensis, MapMan bin assignment (PLAZA 5.0)

Identifier: 20.2.2.2.5
Parent bin: Cytoskeleton organisation > microfilament network > actin polymerisation > SCAR/WAVE ARP2/3-activating complex

Genes assigned to this bin (10):
Misin06G160400, Misin16G260000, Misin05G007600, Misin06G269700, Misin06G195300, Misin16G259600, Misin05G168000, Misin05G205500, Misin05G276300, Misin05G001300
